L-isoleucine biosynthesis in Hydrogenothermus marinus

Class: Amino-acid biosynthesis. Proteins placed by automatic annotation (unreviewed entries).

Sub-pathway: 2-oxobutanoate from pyruvate
Step 1 of 3: (R)-citramalate synthase (EC 2.3.3.21). Genes: CLV39_0367 (A0A3M0BJX3)
  pyruvate + acetyl-CoA + H2O = (3R)-citramalate + CoA + H(+) [RHEA:19045]

Sub-pathway: L-isoleucine from 2-oxobutanoate
Step 1 of 4: acetolactate synthase (EC 2.2.1.6). Genes: CLV39_1012 (A0A3M0BFS1), CLV39_1013 (A0A3M0BZ84)
  2 pyruvate + H(+) = (2S)-2-acetolactate + CO2 [RHEA:25249]
Step 2 of 4: ketol-acid reductoisomerase (NADP(+)) (EC 1.1.1.86); ketol-acid reductoisomerase [NAD(P)(+)] (EC 1.1.1.383). Genes: ilvC (CLV39_1015, A0A3M0BHR2)
  (2R)-2,3-dihydroxy-3-methylbutanoate + NADP(+) = (2S)-2-acetolactate + NADPH + H(+) [RHEA:22068]
  (2R,3R)-2,3-dihydroxy-3-methylpentanoate + NADP(+) = (S)-2-ethyl-2-hydroxy-3-oxobutanoate + NADPH + H(+) [RHEA:13493]
Step 3 of 4: dihydroxy-acid dehydratase (EC 4.2.1.9). Genes: ilvD (CLV39_1110, A0A3M0BMP1)
  (2R,3R)-2,3-dihydroxy-3-methylpentanoate = (S)-3-methyl-2-oxopentanoate + H2O [RHEA:27694]
  (2R)-2,3-dihydroxy-3-methylbutanoate = 3-methyl-2-oxobutanoate + H2O [RHEA:24809]
Step 4 of 4: branched-chain-amino-acid transaminase (EC 2.6.1.42). Genes: ilvE (CLV39_1717, A0A3M0B8K4)
  L-leucine + 2-oxoglutarate = 4-methyl-2-oxopentanoate + L-glutamate [RHEA:18321]
  L-isoleucine + 2-oxoglutarate = (S)-3-methyl-2-oxopentanoate + L-glutamate [RHEA:24801]
  L-valine + 2-oxoglutarate = 3-methyl-2-oxobutanoate + L-glutamate [RHEA:24813]
